A KEGG organism pathway
Organism: Amylibacter sp. IMCC11727 (Prokaryotes > Bacteria > Alphaproteobacteria > Amylibacter)
The steps and any description are KEGG's general ones. This genome's genes are matched to them by orthology.
Only part of this genome's gene assignments is listed here.

Reaction sequence 1 (genes listed for only part of it):
(1) UDP-N-acetyl-alpha-D-glucosamine => UDP-N-acetyl-2-amino-2-deoxy-D-glucuronate. UDP-N-acetyl-alpha-D-glucosamine + 2 NAD+ + H2O <=> UDP-N-acetyl-2-amino-2-deoxy-D-glucuronate + 2 NADH + 2 H+ (R00421, EC 1.1.1.136). Catalysed by UDP-N-acetyl-D-glucosamine/UDP-N-acetyl-D-galactosamine dehydrogenase: tviB (QBD29_02200).
(2) UDP-N-acetyl-2-amino-2-deoxy-D-glucuronate <=> UDP-N-acetyl-D-galactosaminuronic acid. Reaction R08706.
(3) From the substrate of step 1: UDP-N-acetyl-alpha-D-glucosamine => UDP-N-acetyl-D-galactosamine. Reaction R00418.
(4) UDP-N-acetyl-D-galactosamine => UDP-N-acetyl-D-galactosaminuronic acid. UDP-N-acetyl-D-galactosamine + 2 NAD+ + H2O <=> UDP-N-acetyl-D-galactosaminuronic acid + 2 NADH + 2 H+ (R06894, EC 1.1.1.-). Catalysed by UDP-N-acetyl-D-glucosamine/UDP-N-acetyl-D-galactosamine dehydrogenase: tviB.

Further reactions:
* D-Arabinose 5-phosphate => 3-Deoxy-D-manno-octulosonate 8-phosphate. 3-Deoxy-D-manno-octulosonate 8-phosphate + Orthophosphate <=> Phosphoenolpyruvate + D-Arabinose 5-phosphate + H2O (R03254, EC 2.5.1.55). Catalysed by 2-dehydro-3-deoxyphosphooctonate aldolase (KDO 8-P synthase): kdsA (QBD29_07900).
* D-Mannose 1-phosphate <=> GDP-mannose. GTP + D-Mannose 1-phosphate <=> Diphosphate + GDP-mannose (R00885, EC 2.7.7.13). Catalysed by mannose-1-phosphate guanylyltransferase / mannose-6-phosphate isomerase: QBD29_15070.
* D-Glucose 1-phosphate <=> UDP-glucose. UTP + D-Glucose 1-phosphate <=> Diphosphate + UDP-glucose (R00289, EC 2.7.7.9). Catalysed by UTP--glucose-1-phosphate uridylyltransferase: galU (QBD29_01250).
* N-Acetyl-alpha-D-glucosamine 1-phosphate => UDP-N-acetyl-alpha-D-glucosamine. UTP + N-Acetyl-alpha-D-glucosamine 1-phosphate <=> Diphosphate + UDP-N-acetyl-alpha-D-glucosamine (R00416, EC 2.7.7.23). Catalysed by bifunctional UDP-N-acetylglucosamine pyrophosphorylase / glucosamine-1-phosphate N-acetyltransferase: glmU (QBD29_08115).

Name of this pathway: O-Antigen nucleotide sugar biosynthesis - Amylibacter sp. IMCC11727
KEGG pathway amyl00541
Class: Metabolism > Glycan biosynthesis and metabolism
